# beta-Lactam resistance - Aquihabitans sp. G128
KEGG pathway aqz01501
Organism: Aquihabitans sp. G128 (Prokaryotes > Bacteria > Actinomycetota > Aquihabitans)
The steps and any description are KEGG's general ones. This genome's genes are matched to them by orthology.
Class: Human Diseases > Drug resistance: antimicrobial

The beta-lactam antibiotics are the most widely used group of antibiotics, which exert their effect by interfering with the structural crosslinking of peptidoglycans in bacterial cell walls. Over the past decades, a rapid increase in the number of beta-lactam-resistant clinical isolates is observed. Bacterial resistance to beta-lactam antibiotics can be achieved by any of the following strategies: producing inactivating enzymes called beta-lactamases, altering the beta-lactam targets of penicillin-binding proteins (PBPs), reducing transport of beta-lactams into the periplasmic space via changes in porins, and using the mechanisms for exclusion of beta-lactams by way of efflux pumps. Resistance may result from intrinsic properties of organisms, through gene mutations, and through plasmid- and transposon-specified genes.

Interactions and regulation (reference wiring, genes placed by orthology):
  Key: -> activation, -| inhibition, => induced expression, =| repressed expression, --- binding, -+- dissociation, ..> indirect effect, -/- lost interaction, ... state change.
  beta-Lactam antibiotics -| KSP35_06005 [mrcA]/KSP35_15890 [mrcA]; KSP35_08005 [mrdA]; KSP35_05570 [ftsI]
  beta-Lactam antibiotics -> KSP35_02415 [oppA] (indirect effect)

Genes:
  KSP35_02415: peptide ABC transporter substrate-binding protein [K15580]
  KSP35_06005: transglycosylase domain-containing protein [K05366; EC 2.4.99.28, 3.4.16.4]
  KSP35_15890: transglycosylase domain-containing protein [K05366; EC 2.4.99.28, 3.4.16.4]
  KSP35_08005: hypothetical protein [K05515; EC 3.4.16.4]
  KSP35_05570: penicillin-binding protein 2 [K03587; EC 3.4.16.4]
